Coumarin biosynthesis (via 2-coumarate)

Organism: Actinidia chinensis
Source: Plant Reactome R-ACH-1119284; GO: coumarin biosynthetic process (GO:0009805)

Inferred computationally, by protein orthology, from the curated rice pathway; names of forms and residue numbers follow that pathway's proteins.

Part of: Secondary metabolism

Steps:

Step 1: coumarinic acid-beta-D-glucoside+H2O->coumarinate+beta-D-glucose
Inputs: coumarinic acid-beta-D-glucoside + H2O
Outputs: coumarinate + beta-D-glucose
Compartment: cytosol
Enzyme or catalyst: CEY00_Acc18581, beta-glucosidase activity (EC 3.2.1.21)
Where:
  coumarinic acid-beta-D-glucoside = 2-(beta-D-glucosyloxy)-cis-cinnamic acid
  coumarinate = 2-(beta-D-glucosyloxy)-cis-cinnamate
  beta-D-glucose = D-glucopyranose

Members (1): CEY00_Acc18581